Organism: Miniphocaeibacter halophilus AMB 01, genome GCF_016458825.1 (Tissierellia); 11 of 11 orthologous groups of one pathway present.

- MurA, UDP-N-acetylglucosamine enolpyruvyl transferase (COG0766; EC 2.5.1.7): JFY71_RS04010 (WP_243661760.1, 430 aa)
  phosphoenolpyruvate + UDP-N-acetyl-alpha-D-glucosamine = UDP-N-acetyl-3-O-(1-carboxyvinyl)-alpha-D-glucosamine + phosphate
- MurB, UDP-N-acetylmuramate dehydrogenase (COG0812; 1.3.1.98): JFY71_RS11655 (WP_243660948.1, 302 aa)
  UDP-N-acetyl-alpha-D-muramate + NADP(+) = UDP-N-acetyl-3-O-(1-carboxyvinyl)-alpha-D-glucosamine + NADPH + H(+)
- MurC, UDP-N-acetylmuramate-alanine ligase (COG0773; EC 6.3.2.8): JFY71_RS03440 (WP_243661652.1, 462 aa)
  UDP-N-acetyl-alpha-D-muramate + L-alanine + ATP = UDP-N-acetyl-alpha-D-muramoyl-L-alanine + ADP + phosphate + H(+)
- MurD, UDP-N-acetylmuramoylalanine-D-glutamate ligase (COG0771; EC 6.3.2.9): JFY71_RS09475 (WP_243660545.1, 446 aa)
  UDP-N-acetyl-alpha-D-muramoyl-L-alanine + D-glutamate + ATP = UDP-N-acetyl-alpha-D-muramoyl-L-alanyl-D-glutamate + ADP + phosphate + H(+)
- MurE, UDP-N-acetylmuramyl tripeptide synthase (COG0769; EC 6.3.2.13): JFY71_RS02700 (WP_243661511.1, 486 aa)
  UDP-N-acetyl-alpha-D-muramoyl-L-alanyl-D-glutamate + meso-2,6-diaminopimelate + ATP = UDP-N-acetyl-alpha-D-muramoyl-L-alanyl-gamma-D-glutamyl-meso-2,6-diaminopimelate + ADP + phosphate + H(+)
- MurF, UDP-N-acetylmuramyl pentapeptide synthase (COG0770; EC 6.3.2.10): JFY71_RS03220 (WP_243661609.1, 459 aa)
  UDP-N-acetyl-alpha-D-muramoyl-L-alanyl-gamma-D-glutamyl-L-lysine + D-alanyl-D-alanine + ATP = UDP-N-acetyl-alpha-D-muramoyl-L-alanyl-gamma-D-glutamyl-L-lysyl-D-alanyl-D-alanine + ADP + phosphate + H(+)
- Rfe, UDP-N-acetylmuramyl pentapeptide phosphotransferase/UDP-N-acetylglucosamine-1-phosphate transferase (COG0472; EC 2.7.8.13): JFY71_RS09470 (WP_243660544.1, 322 aa)
  UDP-N-acetyl-alpha-D-muramoyl-L-alanyl-gamma-D-glutamyl-L-lysyl-D-alanyl-D-alanine + di-trans,octa-cis-undecaprenyl phosphate = Mur2Ac(oyl-L-Ala-gamma-D-Glu-L-Lys-D-Ala-D-Ala)-di-trans,octa-cis-undecaprenyl diphosphate + UMP
- MurG, UDP-N-acetylglucosamine:LPS N-acetylglucosamine transferase (COG0707; EC 2.4.1.227): JFY71_RS09485 (WP_243660547.1, 365 aa)
  Mur2Ac(oyl-L-Ala-gamma-D-Glu-L-Lys-D-Ala-D-Ala)-di-trans,octa-cis-undecaprenyl diphosphate + UDP-N-acetyl-alpha-D-glucosamine = beta-D-GlcNAc-(1->4)-Mur2Ac(oyl-L-Ala-gamma-D-Glu-L-Lys-D-Ala-D-Ala)-di-trans,octa-cis-undecaprenyl diphosphate + UDP + H(+)
- MurI, Glutamate racemase (COG0796; EC 5.1.1.3): JFY71_RS00110 (WP_243661018.1, 265 aa)
  L-glutamate = D-glutamate
- DdlA, D-alanine-D-alanine ligase (COG1181; EC 6.3.2.4): JFY71_RS03215 (WP_243661608.1, 358 aa)
  2 D-alanine + ATP = D-alanyl-D-alanine + ADP + phosphate + H(+)
- Alr, Alanine racemase (COG0787; EC 5.1.1.1): JFY71_RS09285 (WP_243660510.1, 390 aa)
  L-alanine = D-alanine

Pathway or system: Mureine biosynthesis.
